Organism: Elaeis guineensis
Source: MapMan bin assignment (PLAZA 5.0)

Genes assigned to this bin (4):
p5.00_sc00284_p0019, p5.00_sc00063_p0060, p5.00_sc00063_p0066, p5.00_sc00076_p0052

MapMan bin: Solute transport > carrier-mediated transport > IT superfamily > phosphate transporter (PHO)
Identifier: 24.2.7.4
Parent bin: Solute transport > carrier-mediated transport > IT superfamily
